# RNA polymerase - Exiguobacterium profundum
KEGG pathway epf03020
Organism: Exiguobacterium profundum (Prokaryotes > Bacteria > Bacilli > Exiguobacterium)
Genes are placed on KEGG's reference pathway by orthology. The organism may not use every step.
Class: Genetic Information Processing > Transcription

[Genes]
rpoB (OE059_00595): DNA-directed RNA polymerase subunit beta [K03043; EC 2.7.7.6]
rpoC (OE059_00600): DNA-directed RNA polymerase subunit beta' [K03046; EC 2.7.7.6]
OE059_00770: DNA-directed RNA polymerase subunit alpha [K03040; EC 2.7.7.6]
rpoZ (OE059_09310): DNA-directed RNA polymerase subunit omega [K03060; EC 2.7.7.6]
rpoE (OE059_02045): DNA-directed RNA polymerase subunit delta [K03048]
